Phosphotransferase system (PTS) - Methylobacterium phyllosphaerae
KEGG pathway mphy02060
Organism: Methylobacterium phyllosphaerae (Prokaryotes > Bacteria > Alphaproteobacteria > Methylobacterium)
The steps and any description are KEGG's general ones. This genome's genes are matched to them by orthology.
Class: Environmental Information Processing > Membrane transport

The phosphoenolpyruvate (PEP)-dependent phosphotransferase system (PTS) is a major mechanism used by bacteria for uptake of carbohydrates, particularly hexoses, hexitols, and disaccharides, where the source of energy is from PEP. The PTS consists of two general components, enzyme I (EI) and histidine phosphocarrier protein (HPr), and of membrane-bound sugar specific permeases (enzymes II). Each enzyme II (EII) complex consists of one or two hydrophobic integral membrane domains (domains C and D) and two hydrophilic domains (domains A and B). EII complexes may exist as distinct proteins or as a single multidomain protein. The PTS catalyzes the uptake of carbohydrates and their conversion into their respective phosphoesters during transport. There are four successive phosphoryl transfers in the PTS. Initial autophosphorylation of EI, using PEP as a substrate, is followed by transfer of the phosphoryl group from EI to HPr. EIIA catalyzes the self-phosphoryl transfer from HPr after which the phosphoryl group is transferred to histidine or cysteine residues of EIIB. The sugar is transported through the membrane-bound EIIC and is phosphorylated by the appropriate sugar-specific EIIB.

[Interactions and regulation (reference wiring, genes placed by orthology)]
- MCBMB27_02005 [ptsH] activates MCBMB27_02499 [manXa] by phosphorylation.
- MCBMB27_02499 [manXa] is linked to D-Mannose 6-phosphate (relation type not given).
- D-Mannose is linked to MCBMB27_02499 [manXa] (relation type not given).
- MCBMB27_02005 [ptsH] activates MCBMB27_04265 [fruA] by phosphorylation.
- Nitrogen is linked to MCBMB27_02418 [ptsN]/MCBMB27_05187 [ptsN] (relation type not given).

[Genes]
- MCBMB27_02005: phosphocarrier protein HPr [K02784]
- MCBMB27_02499: regulation and Cell signaling [K02793; EC 2.7.1.191]
- MCBMB27_04265: PTS system fructose-specific EIIABC component [K02770; EC 2.7.1.202]
- MCBMB27_05120: phosphoenolpyruvate-protein phosphotransferase [K08484; EC 2.7.3.9]
- MCBMB27_02418: nitrogen regulatory protein [K02806; EC 2.7.1.-]
- MCBMB27_05187: PTS system fructose-specific EIIABC component [K02806; EC 2.7.1.-]
